Glycerol degradation via glycerol kinase pathway in Chryseobacterium phosphatilyticum

Class: Polyol metabolism. Proteins placed by automatic annotation (unreviewed entries).

Sub-pathway: sn-glycerol 3-phosphate from glycerol
Step 1 of 1: glycerol kinase (EC 2.7.1.30). Genes: glpK (C1631_016145, A0A316X645)
  glycerol + ATP = sn-glycerol 3-phosphate + ADP + H(+) [RHEA:21644]
